# Bradyrhizobium sp. WBAH10

Carbohydrate-active enzymes of this genome, by CAZy family (locus or protein name [GenBank protein]).
Taxonomy ID: 1390116
Lineage: cellular organisms; Bacteria; Pseudomonadati; Pseudomonadota; Alphaproteobacteria; Hyphomicrobiales; Nitrobacteraceae; Bradyrhizobium; unclassified Bradyrhizobium
Glycoside Hydrolases (GH) in 51 proteins; GlycosylTransferases (GT) in 71 proteins; Carbohydrate Esterases (CE) in 9 proteins; Carbohydrate-Binding Modules (CBM) in 7 proteins

GH1 (1): DAA51_32220 [QCJ77926.1]
GH3 (2): DAA51_11135 [QCJ74273.1]; DAA51_25595 [QCJ76771.1]
GH5 (2): DAA51_00820 [QCJ72506.1]; DAA51_03740 [QCJ73018.1]
GH10 (1): DAA51_00390 [QCJ78978.1]
GH12 (1): DAA51_33000 [QCJ78058.1]
GH13 (6): DAA51_13855 (TreY) [QCJ74751.1]; DAA51_13880 [QCJ74756.1]; DAA51_05285 [QCJ79064.1]; DAA51_27700 [QCJ79505.1]; DAA51_13875 (TreS) [QCJ74755.1]; DAA51_05290 [QCJ73287.1]
GH15 (1): DAA51_13890 [QCJ74758.1]
GH16 (2): DAA51_36765 [QCJ78677.1]; DAA51_36805 [QCJ78682.1]
GH17 (1): DAA51_25120 [QCJ79452.1]
GH17+GT2 (1): DAA51_25130 [QCJ76695.1]
GH23 (9): DAA51_13225 [QCJ79228.1]; DAA51_25670 [QCJ76784.1]; DAA51_27080 [QCJ77027.1]; DAA51_28985 [QCJ77357.1]; DAA51_27430 [QCJ77088.1]; DAA51_16075 [QCJ75125.1]; DAA51_14655 [QCJ74892.1]; DAA51_34560 (fragment) [QCJ79648.1]; DAA51_36435 [QCJ78620.1]
GH28 (1): DAA51_38180 [QCJ79712.1]
GH39 (1): DAA51_36465 [QCJ78626.1]
GH51 (1): DAA51_34525 [QCJ78292.1]
GH73 (1): DAA51_20525 [QCJ75920.1]
GH77 (1): DAA51_13885 (MalQ) [QCJ74757.1]
GH79 (1): DAA51_13735 [QCJ74732.1]
GH102 (1): DAA51_04160 [QCJ73097.1]
GH103 (7): DAA51_36075 [QCJ78552.1]; DAA51_23650 [QCJ76469.1]; DAA51_09205 [QCJ73959.1]; DAA51_25460 [QCJ76749.1]; DAA51_14500 [QCJ74863.1]; DAA51_21295 [QCJ76058.1]; DAA51_11765 [QCJ79209.1]
GH176 (1): DAA51_16330 [QCJ75168.1]
GH186 (1): DAA51_15685 [QCJ75062.1]
GHnc (3): DAA51_00735 [QCJ72491.1]; DAA51_36480 [QCJ78629.1]; DAA51_13505 [QCJ74691.1]
GT1 (1): DAA51_19960 [QCJ75827.1]
GT2 (23): N-acetylglucosaminyltransferase, partial (fragment) [ANA75354.1]; DAA51_28640 [QCJ77299.1]; DAA51_33660 (NodC) [QCJ78158.1]; DAA51_36830 [QCJ78686.1]; DAA51_37930 [QCJ78828.1]; DAA51_31275 [QCJ77766.1]; DAA51_12270 [QCJ74485.1]; DAA51_29530 [QCJ79540.1]; DAA51_35995 [QCJ78537.1]; DAA51_14170 [QCJ74806.1]; DAA51_36810 [QCJ78683.1]; DAA51_08310 [QCJ73801.1]; DAA51_37595 [QCJ78791.1]; DAA51_20275 [QCJ79361.1]; DAA51_20290 [QCJ75882.1]; DAA51_36070 [QCJ78551.1]; DAA51_08060 [QCJ73756.1]; DAA51_24025 [QCJ76529.1]; DAA51_36835 [QCJ78687.1]; DAA51_08055 [QCJ73755.1]; DAA51_20210 [QCJ75868.1]; DAA51_26500 [QCJ76926.1]; DAA51_15690 [QCJ75063.1]
GT4 (14): DAA51_36470 [QCJ78627.1]; DAA51_19395 [QCJ75721.1]; DAA51_16320 [QCJ75166.1]; DAA51_26700 [QCJ79487.1]; DAA51_30890 [QCJ77693.1]; DAA51_36460 [QCJ78625.1]; DAA51_36500 [QCJ78633.1]; DAA51_36780 [QCJ78680.1]; DAA51_14745 [QCJ74909.1]; DAA51_19270 [QCJ75697.1]; DAA51_30750 [QCJ77669.1]; DAA51_31205 [QCJ77753.1]; DAA51_36455 [QCJ78624.1]; DAA51_20270 [QCJ75879.1]
GT5 (2): DAA51_34980 [QCJ78357.1]; DAA51_16455 [QCJ75192.1]
GT9 (1): DAA51_30885 (WaaF) [QCJ77692.1]
GT19 (1): DAA51_26060 (LpxB) [QCJ76850.1]
GT20 (1): DAA51_02460 [QCJ72800.1]
GT23 (1): DAA51_33630 [QCJ78153.1]
GT26 (2): DAA51_08040 [QCJ73752.1]; DAA51_20215 [QCJ75869.1]
GT28 (1): DAA51_14935 (MurG) [QCJ74939.1]
GT30 (1): DAA51_08365 [QCJ73812.1]
GT32 (1): DAA51_03290 [QCJ72938.1]
GT35 (1): DAA51_01200 [QCJ72573.1]
GT39 (1): DAA51_36265 [QCJ78588.1]
GT41 (6): DAA51_27105 [QCJ77030.1]; DAA51_24075 [QCJ79429.1]; DAA51_29450 [QCJ77438.1]; DAA51_24065 [QCJ79427.1]; DAA51_27095 [QCJ77029.1]; DAA51_24070 [QCJ79428.1]
GT51 (5): DAA51_05500 [QCJ73324.1]; DAA51_24010 (PbpC) [QCJ76526.1]; DAA51_05330 [QCJ73293.1]; DAA51_23285 [QCJ76402.1]; DAA51_18085 [QCJ75484.1]
GT119 (1): DAA51_14930 (FtsW) [QCJ74938.1]
GT121 (1): DAA51_30870 [QCJ77689.1]
GTnc (6): DAA51_31175 [QCJ77747.1]; DAA51_17845 [QCJ75442.1]; DAA51_35705 [QCJ78484.1]; DAA51_20220 [QCJ75870.1]; DAA51_30860 [QCJ77687.1]; DAA51_36815 [QCJ78684.1]
CE4 (6): DAA51_27585 [QCJ77116.1]; DAA51_22575 [QCJ79401.1]; DAA51_04560 [QCJ73165.1]; DAA51_33665 (NodB) [QCJ78159.1]; DAA51_32140 (PuuE) [QCJ77913.1]; DAA51_27580 [QCJ77115.1]
CE8 (1): DAA51_38185 [QCJ78848.1]
CE9 (1): DAA51_24690 (NagA) [QCJ79441.1]
CE11 (1): DAA51_14970 [QCJ74946.1]
CBM48+GH13 (5): DAA51_19500 (TreZ) [QCJ75741.1]; DAA51_19490 (GlgX) [QCJ75739.1]; DAA51_13870 [QCJ74754.1]; DAA51_13860 (TreZ) [QCJ74752.1]; DAA51_13865 (GlgX) [QCJ74753.1]
CBM50 (1): DAA51_02660 [QCJ72834.1]
CBM50+CBM50 (1): DAA51_25540 [QCJ76763.1]